L-serine biosynthesis in Metabacillus harenarius

Class: Amino-acid biosynthesis. Proteins placed by automatic annotation (unreviewed entries).

Sub-pathway: L-serine from 3-phospho-D-glycerate
Step 1 of 3: phosphoglycerate dehydrogenase (EC 1.1.1.95); 2-oxoglutarate reductase (EC 1.1.1.399). Genes: A9C19_09100 (A0A1L3MRB5)
  (2R)-3-phosphoglycerate + NAD(+) = 3-phosphooxypyruvate + NADH + H(+) [RHEA:12641]
  (R)-2-hydroxyglutarate + NAD(+) = 2-oxoglutarate + NADH + H(+) [RHEA:49612]
Step 2 of 3: phosphoserine transaminase (EC 2.6.1.52). Genes: serC (A9C19_15570, A0A1L3MUN5)
  O-phospho-L-serine + 2-oxoglutarate = 3-phosphooxypyruvate + L-glutamate [RHEA:14329]
  4-(phosphooxy)-L-threonine + 2-oxoglutarate = (R)-3-hydroxy-2-oxo-4-phosphooxybutanoate + L-glutamate [RHEA:16573]
